Pathway: Butanoate metabolism - Tribolium castaneum (red flour beetle)
KEGG pathway tca00650
Organism: Tribolium castaneum (red flour beetle) (Eukaryotes > Animals > Insects > Coleoptera)
Projected from a reference pathway through KEGG orthologs, so not all of it need apply to this organism.
Class: Metabolism > Carbohydrate metabolism

[GABA (gamma-Aminobutyrate) shunt (module M00027, complete in this genome)]
(1) L-Glutamate => 4-Aminobutanoate. L-Glutamate <=> 4-Aminobutanoate + CO2 (R00261, EC 4.1.1.15). Catalysed by glutamate decarboxylase: Gad1 (663315).
(2) 4-Aminobutanoate <=> Succinate semialdehyde. 4-Aminobutanoate + 2-Oxoglutarate <=> Succinate semialdehyde + L-Glutamate (R01648, EC 2.6.1.19). Catalysed by 4-aminobutyrate aminotransferase / (S)-3-amino-2-methylpropionate transaminase: 100142274, 656992, 100142469.
(3) Succinate semialdehyde => Succinate. Succinate semialdehyde + NAD+ + H2O <=> Succinate + NADH + H+ (R00713, EC 1.2.1.24). Catalysed by succinate-semialdehyde dehydrogenase: Ssadh (661308).

[Ketone body biosynthesis, acetyl-CoA => acetoacetate/3-hydroxybutyrate/acetone (module M00088, partly present)]
(1) Acetyl-CoA <=> Acetoacetyl-CoA. 2 Acetyl-CoA <=> CoA + Acetoacetyl-CoA (R00238, EC 2.3.1.9). Catalysed by acetyl-CoA C-acetyltransferase: Acat1 (663885), Acat2 (662066).
(2) Acetoacetyl-CoA + Acetyl-CoA => (S)-3-Hydroxy-3-methylglutaryl-CoA. (S)-3-Hydroxy-3-methylglutaryl-CoA + CoA <=> Acetyl-CoA + H2O + Acetoacetyl-CoA (R01978, EC 2.3.3.10). Catalysed by hydroxymethylglutaryl-CoA synthase: Hmgs (662232).
(3) (S)-3-Hydroxy-3-methylglutaryl-CoA => Acetoacetate + Acetyl-CoA. (S)-3-Hydroxy-3-methylglutaryl-CoA <=> Acetyl-CoA + Acetoacetate (R01360, EC 4.1.3.4). Catalysed by hydroxymethylglutaryl-CoA lyase: Hmgcl (661818).
(4) Acetoacetate <=> (R)-3-Hydroxybutanoate. (R)-3-Hydroxybutanoate + NAD+ <=> Acetoacetate + NADH + H+ (R01361, EC 1.1.1.30). Catalysed by 3-hydroxybutyrate dehydrogenase: 655745, 664282.
(5) From the product of step 3: Acetoacetate => Acetone. Reaction R01366. No gene is listed for this step.

[Further reactions]
* Acetoacetate <=> Acetoacetyl-CoA. Succinyl-CoA + Acetoacetate <=> Succinate + Acetoacetyl-CoA (R00410, EC 2.8.3.5). Catalysed by 3-oxoacid CoA-transferase: SCOT (657047).
* Butanoyl-CoA => Crotonoyl-CoA. Butanoyl-CoA + FAD <=> FADH2 + Crotonoyl-CoA (R01175, EC 1.3.8.1). Catalysed by butyryl-CoA dehydrogenase: Arc42 (661684), 662653.
* Crotonoyl-CoA <=> (S)-3-Hydroxybutanoyl-CoA. (S)-3-Hydroxybutanoyl-CoA <=> Crotonoyl-CoA + H2O (R03026, EC 4.2.1.17). Catalysed by enoyl-CoA hydratase: 660433; enoyl-CoA hydratase / long-chain 3-hydroxyacyl-CoA dehydrogenase: Mtpalpha (662336).
* (S)-3-Hydroxybutanoyl-CoA <=> Acetoacetyl-CoA. (S)-3-Hydroxybutanoyl-CoA + NAD+ <=> Acetoacetyl-CoA + NADH + H+ (R01975, EC 1.1.1.35). Catalysed by 3-hydroxyacyl-CoA dehydrogenase: 661810.
* 2-Oxoglutarate => 2-Hydroxyglutarate. 2-Hydroxyglutarate + FAD <=> 2-Oxoglutarate + FADH2 (R03534, EC 1.1.99.2). Catalysed by 2-hydroxyglutarate dehydrogenase: 663451, 663434.

[Modules complete in this genome]
* GABA (gamma-Aminobutyrate) shunt (M00027)
